# RNA processing > RNA surveillance > mRNA deadenylation-dependent decay > mRNA deadenylation > CCR4-NOT complex

Organism: Olea europaea
Source: MapMan bin assignment (PLAZA 5.0)

RNA processing > RNA surveillance > mRNA deadenylation-dependent decay > mRNA deadenylation > CCR4-NOT complex > deadenylase component CCR4 (2):
- Oeu063862.1
- Oeu057582.1

RNA processing > RNA surveillance > mRNA deadenylation-dependent decay > mRNA deadenylation > CCR4-NOT complex > deadenylase component CAF1 (3):
Oeu031464.1, Oeu010889.1, Oeu009313.1

RNA processing > RNA surveillance > mRNA deadenylation-dependent decay > mRNA deadenylation > CCR4-NOT complex > scaffold component NOT1 (4):
- Oeu000038.3
- Oeu061519.1
- Oeu064574.1
- Oeu064576.1

RNA processing > RNA surveillance > mRNA deadenylation-dependent decay > mRNA deadenylation > CCR4-NOT complex > component NOT2 (4):
- Oeu012680.1
- Oeu017385.1
- Oeu048785.2
- Oeu059066.2

RNA processing > RNA surveillance > mRNA deadenylation-dependent decay > mRNA deadenylation > CCR4-NOT complex > component NOT3/5 (3):
Oeu035612.2, Oeu062136.1, Oeu026879.1

RNA processing > RNA surveillance > mRNA deadenylation-dependent decay > mRNA deadenylation > CCR4-NOT complex > component NOT4 (5):
Oeu047709.3, Oeu058500.1, Oeu017237.1, Oeu058503.1, Oeu062274.1

Identifier: 16.4.2.1.2
Parent bin: RNA processing > RNA surveillance > mRNA deadenylation-dependent decay > mRNA deadenylation
Child terms with annotated genes: RNA processing > RNA surveillance > mRNA deadenylation-dependent decay > mRNA deadenylation > CCR4-NOT complex > deadenylase component CCR4 (2); RNA processing > RNA surveillance > mRNA deadenylation-dependent decay > mRNA deadenylation > CCR4-NOT complex > deadenylase component CAF1 (3); RNA processing > RNA surveillance > mRNA deadenylation-dependent decay > mRNA deadenylation > CCR4-NOT complex > scaffold component NOT1 (4); RNA processing > RNA surveillance > mRNA deadenylation-dependent decay > mRNA deadenylation > CCR4-NOT complex > component NOT2 (4); RNA processing > RNA surveillance > mRNA deadenylation-dependent decay > mRNA deadenylation > CCR4-NOT complex > component NOT3/5 (3); RNA processing > RNA surveillance > mRNA deadenylation-dependent decay > mRNA deadenylation > CCR4-NOT complex > component NOT4 (5)
